L-tryptophan biosynthesis in Streptomyces jumonjinensis

Class: Amino-acid biosynthesis. Proteins placed by automatic annotation (unreviewed entries).

Sub-pathway: L-tryptophan from chorismate
Step 1 of 5: anthranilate synthase (EC 4.1.3.27). Genes: trpE (FF041_08750, A0A646KE21)
  chorismate + L-glutamine = anthranilate + pyruvate + L-glutamate + H(+) [RHEA:21732]
Step 2 of 5: anthranilate phosphoribosyltransferase (EC 2.4.2.18). Genes: trpD (FF041_12535, A0A646KG93)
  N-(5-phospho-beta-D-ribosyl)anthranilate + diphosphate = 5-phospho-alpha-D-ribose 1-diphosphate + anthranilate [RHEA:11768]
Step 3 of 5: phosphoribosylanthranilate isomerase (EC 5.3.1.24). Genes: trpF (FF041_16360, A0A646KL08)
  N-(5-phospho-beta-D-ribosyl)anthranilate = 1-(2-carboxyphenylamino)-1-deoxy-D-ribulose 5-phosphate [RHEA:21540]
Step 3 of 5: phosphoribosylanthranilate isomerase (EC 5.3.1.24); 1-(5-phosphoribosyl)-5-[(5-phosphoribosylamino)methylideneamino]imidazole-4-carboxamide isomerase (EC 5.3.1.16). Genes: priA (FF041_08720, A0A646KDM0)
  N-(5-phospho-beta-D-ribosyl)anthranilate = 1-(2-carboxyphenylamino)-1-deoxy-D-ribulose 5-phosphate [RHEA:21540]
  1-(5-phospho-beta-D-ribosyl)-5-[(5-phospho-beta-D-ribosylamino)methylideneamino]imidazole-4-carboxamide = 5-[(5-phospho-1-deoxy-D-ribulos-1-ylimino)methylamino]-1-(5-phospho-beta-D-ribosyl)imidazole-4-carboxamide [RHEA:15469]
Step 4 of 5: indole-3-glycerol-phosphate synthase (EC 4.1.1.48). Genes: trpC (FF041_08770, A0A646KDN4), FF041_16365 (A0A646KIA0)
  1-(2-carboxyphenylamino)-1-deoxy-D-ribulose 5-phosphate + H(+) = (1S,2R)-1-C-(indol-3-yl)glycerol 3-phosphate + CO2 + H2O [RHEA:23476]
Step 5 of 5: tryptophan synthase (EC 4.2.1.20). Genes: trpA (FF041_08785, A0A646KE95), trpB (FF041_08780, A0A646KH31), trpA (FF041_16345, A0A646KHM9)
  (1S,2R)-1-C-(indol-3-yl)glycerol 3-phosphate + L-serine = D-glyceraldehyde 3-phosphate + L-tryptophan + H2O [RHEA:10532]
